Organism: Sphingomonas melonis. Proteins placed by automatic annotation (unreviewed entries).

Sub-pathway: alpha-ribazole from 5,6-dimethylbenzimidazole
Step 1 of 2: nicotinate-nucleotide--dimethylbenzimidazole phosphoribosyltransferase (EC 2.4.2.21). Genes: HD841_003673 (A0A7Y9FR16)
  5,6-dimethylbenzimidazole + nicotinate beta-D-ribonucleotide = alpha-ribazole 5'-phosphate + nicotinate + H(+) [RHEA:11196]

Pathway: alpha-ribazole biosynthesis (nucleoside biosynthesis) in Sphingomonas melonis.
